Hydrogen sulfide biosynthesis in Polymorphum gilvum SL003B-26A1

Class: Sulfur metabolism. Proteins placed by automatic annotation (unreviewed entries).

Sub-pathway: sulfite from sulfate
Step 1 of 3: sulfate adenylyltransferase (EC 2.7.7.4). Genes: cysD (SL003B_3046, F2IW84), cysD (SL003B_2709, F2J573)
  sulfate + ATP + H(+) = adenosine 5'-phosphosulfate + diphosphate [RHEA:18133]
Step 1 of 3: sulfate adenylyltransferase (EC 2.7.7.4); adenylyl-sulfate kinase (EC 2.7.1.25). Genes: cysN (SL003B_2708, F2IW83)
  sulfate + ATP + H(+) = adenosine 5'-phosphosulfate + diphosphate [RHEA:18133]
  adenosine 5'-phosphosulfate + ATP = 3'-phosphoadenylyl sulfate + ADP + H(+) [RHEA:24152]
